Organism: Marininema halotolerans. Proteins placed by automatic annotation (unreviewed entries).

Sub-pathway: NH(3) and pyruvate from L-alanine
Step 1 of 1: alanine dehydrogenase (EC 1.4.1.1). Genes: SAMN05444972_11147 (A0A1I6TT38)
  L-alanine + NAD(+) + H2O = pyruvate + NH4(+) + NADH + H(+) [RHEA:18405]

Pathway: L-alanine degradation via dehydrogenase pathway (amino-acid degradation) in Marininema halotolerans.
